UMP biosynthesis via salvage pathway in Metamycoplasma orale

Class: Pyrimidine metabolism. Proteins placed by automatic annotation (unreviewed entries).

Sub-pathway: UMP from uracil
Step 1 of 1: uracil phosphoribosyltransferase (EC 2.4.2.9). Genes: upp (NCTC10112_00113, A0A448ZVC4)
  UMP + diphosphate = 5-phospho-alpha-D-ribose 1-diphosphate + uracil [RHEA:13017]
